MapMan bin: Protein biosynthesis > ribosome biogenesis > rRNA biosynthesis > ITS1 rRNA removal > pre-rRNA processing endonuclease (NOB1)
Species: Lonicera japonica
Database: MapMan bin assignment (PLAZA 5.0)
Identifier: 17.1.1.8.3
Parent bin: Protein biosynthesis > ribosome biogenesis > rRNA biosynthesis > ITS1 rRNA removal

Genes assigned to this bin (1):
- Lj6A677T80
